# Multi-process regulation > UPR (Unfolded Protein Response) signalling > S1P/S2P-bZIP17/28 pathway > transcription factor protease (S1P)

Organism: Arabidopsis thaliana
Source: MapMan bin assignment (PLAZA 5.0)

Genes assigned to this bin (1):
- S1P (SITE-1 protease)

Identifier: 27.11.2.1
Parent bin: Multi-process regulation > UPR (Unfolded Protein Response) signalling > S1P/S2P-bZIP17/28 pathway
